Organism: Carboxydocella thermautotrophica. Proteins placed by automatic annotation (unreviewed entries).

Sub-pathway: (R)-pantoate from 3-methyl-2-oxobutanoate
Step 1 of 2: 3-methyl-2-oxobutanoate hydroxymethyltransferase (EC 2.1.2.11). Genes: panB (CFE_0094, A0A2R4MX44)
  (6R)-5,10-methylene-5,6,7,8-tetrahydrofolate + 3-methyl-2-oxobutanoate + H2O = 2-dehydropantoate + (6S)-5,6,7,8-tetrahydrofolate [RHEA:11824]

Sub-pathway: beta-alanine from L-aspartate
Step 1 of 1: aspartate 1-decarboxylase (EC 4.1.1.11). Genes: panD (CFE_0096, A0A2R4MWV0)
  L-aspartate + H(+) = beta-alanine + CO2 [RHEA:19497]

Sub-pathway: (R)-pantothenate from (R)-pantoate and beta-alanine
Step 1 of 1: pantoate--beta-alanine ligase (AMP-forming) (EC 6.3.2.1). Genes: panC (CFE_0095, A0A2R4MWT6)
  (R)-pantoate + beta-alanine + ATP = (R)-pantothenate + AMP + diphosphate + H(+) [RHEA:10912]

Pathway: (R)-pantothenate biosynthesis (cofactor biosynthesis) in Carboxydocella thermautotrophica.
